MapMan bin: Coenzyme metabolism > FMN/FAD biosynthesis
Species: Secale cereale
Database: MapMan bin assignment (PLAZA 5.0)
Identifier: 7.10
Parent bin: Coenzyme metabolism
Child terms with annotated genes: Coenzyme metabolism > FMN/FAD biosynthesis > ribitol kinase (2); Coenzyme metabolism > FMN/FAD biosynthesis > FMN hydrolase (2); Coenzyme metabolism > FMN/FAD biosynthesis > FAD synthetase (RibF) (1); Coenzyme metabolism > FMN/FAD biosynthesis > FAD pyrophosphatase (1); Coenzyme metabolism > FMN/FAD biosynthesis > monofunctional GTP cyclohydrolase II (RibA) (1); Coenzyme metabolism > FMN/FAD biosynthesis > bifunctional GTP cyclohydrolase II (RibA) and DHBP synthase (RibB) (2); Coenzyme metabolism > FMN/FAD biosynthesis > pyrimidine deaminase (PyrD) (3); Coenzyme metabolism > FMN/FAD biosynthesis > pyrimidine reductase (PyrR) (2); Coenzyme metabolism > FMN/FAD biosynthesis > pyrimidine phosphatase (PyrP) (2); Coenzyme metabolism > FMN/FAD biosynthesis > riboflavin synthase (RibC) (1); Coenzyme metabolism > FMN/FAD biosynthesis > riboflavin kinase (1)

Coenzyme metabolism > FMN/FAD biosynthesis > ribitol kinase (2):
GWHGASIY031442, GWHGASIY031440

Coenzyme metabolism > FMN/FAD biosynthesis > FMN hydrolase (2):
GWHGASIY018677 GWHGASIY018676

Coenzyme metabolism > FMN/FAD biosynthesis > FAD synthetase (RibF) (1):
GWHGASIY025990

Coenzyme metabolism > FMN/FAD biosynthesis > FAD pyrophosphatase (1):
- GWHGASIY027862

Coenzyme metabolism > FMN/FAD biosynthesis > monofunctional GTP cyclohydrolase II (RibA) (1):
GWHGASIY021513

Coenzyme metabolism > FMN/FAD biosynthesis > bifunctional GTP cyclohydrolase II (RibA) and DHBP synthase (RibB) (2):
- GWHGASIY031847
- GWHGASIY040461

Coenzyme metabolism > FMN/FAD biosynthesis > pyrimidine deaminase (PyrD) (3):
GWHGASIY018178, GWHGASIY030117, GWHGASIY030119

Coenzyme metabolism > FMN/FAD biosynthesis > pyrimidine reductase (PyrR) (2):
GWHGASIY034088, GWHGASIY035376

Coenzyme metabolism > FMN/FAD biosynthesis > pyrimidine phosphatase (PyrP) (2):
GWHGASIY010336, GWHGASIY017911

Coenzyme metabolism > FMN/FAD biosynthesis > riboflavin synthase (RibC) (1):
GWHGASIY024934

Coenzyme metabolism > FMN/FAD biosynthesis > riboflavin kinase (1):
GWHGASIY002049
